Gluconeogenesis in Sphingorhabdus profundilacus

Class: Carbohydrate biosynthesis. Proteins placed by automatic annotation (unreviewed entries).

Member: glucose-6-phosphate isomerase (EC 5.3.1.9). Genes: pgi (EUU23_04505, A0A6I4M3Q1)
  alpha-D-glucose 6-phosphate = beta-D-fructose 6-phosphate [RHEA:11816]
Member: triose-phosphate isomerase (EC 5.3.1.1). Genes: tpiA (EUU23_04685, A0A6I4LVE3)
  D-glyceraldehyde 3-phosphate = dihydroxyacetone phosphate [RHEA:18585]
Member: phosphoenolpyruvate carboxykinase (ATP) (EC 4.1.1.49). Genes: pckA (EUU23_05945, A0A6I4M4R2)
  oxaloacetate + ATP = phosphoenolpyruvate + ADP + CO2 [RHEA:18617]
